MapMan bin: Protein modification > lipidation > glycophosphatidylinositol (GPI) anchor addition > GPI pre-assembly > mannosyltransferase-II (PIG-V)
Species: Lotus japonicus
Database: MapMan bin assignment (MapMan store resource 543)
Identifier: 18.3.4.1.4
Parent bin: Protein modification > lipidation > glycophosphatidylinositol (GPI) anchor addition > GPI pre-assembly

Genes assigned to this bin (2):
- lotjagi1g1v0112800
- lotjagi2g1v0367300
